Organism: Ahniella affigens. Proteins placed by automatic annotation (unreviewed entries).

Sub-pathway: UDP-alpha-D-glucuronate from UDP-alpha-D-glucose
Step 1 of 1: UDP-glucose 6-dehydrogenase (EC 1.1.1.22). Genes: C7S18_09220 (A0A2P1PRB0)
  UDP-alpha-D-glucose + 2 NAD(+) + H2O = UDP-alpha-D-glucuronate + 2 NADH + 3 H(+) [RHEA:23596]

Pathway: UDP-alpha-D-glucuronate biosynthesis (nucleotide-sugar biosynthesis) in Ahniella affigens.
